Pathway: Flagellar assembly - Dolosigranulum savutiense
KEGG pathway dst02040
Organism: Dolosigranulum savutiense (Prokaryotes > Bacteria > Bacilli > Dolosigranulum)
Genes are placed on KEGG's reference pathway by orthology. The organism may not use every step.
Only part of this genome's gene assignments is listed here.
Class: Cellular Processes > Cell motility

Genes
rpoD (VUQ06_08955): RNA polymerase primary sigma factor [K03086]
rpoN (VUQ06_03335): RNA polymerase sigma-54 factor [K03092]
rpoN (VUQ06_04655): RNA polymerase sigma-54 factor [K03092]
